External stimuli response > light > UV-A/blue light > cryptochrome-mediated photoperception > transcriptional regulator (CIB)
Dioscorea dumetorum, MapMan bin assignment (PLAZA 5.0)

Identifier: 26.1.2.1.2
Parent bin: External stimuli response > light > UV-A/blue light > cryptochrome-mediated photoperception

Genes assigned to this bin (19):
DDU049G0243, DDU049G0285, DDU049G0607, DDU115G0031, DDU222G0015, DDU469G0056, DDU502G0011, DDU506G0201, DDU509G0036, DDU512G0210, DDU512G0223, DDU553G0004, DDU556G0803, DDU565G0274, DDU613G0033, DDU693G0143, DDU739G0091, DDU765G0019, DDU778G0003
